A KEGG organism pathway
Organism: Halobacterium litoreum (Prokaryotes > Archaea > Methanobacteriota > Halobacterium)
The steps and any description are KEGG's general ones. This genome's genes are matched to them by orthology.

## Reactions
- 4-Methylcatechol => 2-Hydroxy-5-methyl-cis,cis-muconic semialdehyde. 4-Methylcatechol + Oxygen <=> 2-Hydroxy-5-methyl-cis,cis-muconic semialdehyde (R05295, EC 1.13.11.2). Catalysed by catechol 2,3-dioxygenase: LT972_11655.
- 2,3-Dihydroxytoluene => 2-Hydroxy-6-keto-2,4-heptadienoate. 2,3-Dihydroxytoluene + Oxygen <=> 2-Hydroxy-6-keto-2,4-heptadienoate (R04089, EC 1.13.11.2). Catalysed by catechol 2,3-dioxygenase: LT972_11655.

This pathway is Xylene degradation - Halobacterium litoreum.
KEGG pathway hlu00622
Class: Metabolism > Xenobiotics biodegradation and metabolism
